Organism: Mus musculus

Inferred computationally, by protein orthology, from the curated human pathway; names of forms and residue numbers follow that pathway's proteins.

Steps:

1. p-Y-IRS1,p-Y-IRS2 bind PI3K
Reaction: PI3K + p-Y-IRS1,p-Y-IRS2 -> p-Y-IRS1,p-Y-IRS2:PI3K
Location: cytosol
Where:
  PI3K = complex of PI3K-catalytic subunit, PI3K-regulatory subunit
  PI3K-catalytic subunit = any of Pik3ca, PIK3CB
  PI3K-regulatory subunit = any of PIK3R1, PIK3R2
  p-Y-IRS1,p-Y-IRS2 = any of phospho-Irs1 {O4'-phospho-L-tyrosine}, phospho-Irs2
  phospho-Irs2: with O4'-phospho-L-tyrosine
  p-Y-IRS1,p-Y-IRS2:PI3K = complex of PI3K, p-Y-IRS1,p-Y-IRS2
Evidence (PubMed): 11063744
Follows, from another pathway: Dissociation of IRS-P from insulin receptor; IGF1,2:p-Y1161,1165,1166-IGF1R phosphorylates IRS1,2,4
Leads on, in another pathway, to: PI3K-containing complexes phosphorylate PIP2 to PIP3

Members (sub-pathways included) (45): Akt2, Fgf1, Fgf10, Fgf15, Fgf16, Fgf17, Fgf18, Fgf2, Fgf20, Fgf22, Fgf23, Fgf3, Fgf4, Fgf5, Fgf6, Fgf7, Fgf8, Fgf9, Fgfr1, Fgfr2, Fgfr3, Fgfr4, Flt3, Flt3l, Frs2, Gab1, Gab2, Grb2, Irs1, Irs2, Kl, Klb, Pde3b, Pdpk1, Pik3c3, Pik3ca, Pik3cb, Pik3r1, Pik3r2, Pik3r4, Ptpn11, Sos1, Them4, Tlr9, Trib3

Pathway: IRS-mediated signalling
Reactome R-MMU-112399

Parent pathway: Insulin receptor signalling cascade; IRS-related events triggered by IGF1R
Sub-pathways:
- SOS-mediated signalling
- PI3K Cascade